# Proteasome - Cyphomyrmex costatus
KEGG pathway ccoa03050
Organism: Cyphomyrmex costatus (Eukaryotes > Animals > Insects > Hymenoptera)
The steps and any description are KEGG's general ones. This genome's genes are matched to them by orthology.
Only part of this genome's gene assignments is listed here.
Class: Genetic Information Processing > Folding, sorting and degradation

The proteasome is a protein-destroying apparatus involved in many essential cellular functions, such as regulation of cell cycle, cell differentiation, signal transduction pathways, antigen processing for appropriate immune responses, stress signaling, inflammatory responses, and apoptosis. It is capable of degrading a variety of cellular proteins in a rapid and timely fashion and most substrate proteins are modified by ubiquitin before their degradation by the proteasome. The proteasome is a large protein complex consisting of a proteolytic core called the 20S particle and ancillary factors that regulate its activity in various ways. The most common form is the 26S proteasome containing one 20S core particle and two 19S regulatory particles that enable the proteasome to degrade ubiquitinated proteins by an ATP-dependent mechanism. Another form is the immunoproteasome containing two 11S regulatory particles, PA28 alpha and PA28 beta, which are induced by interferon gamma under the conditions of intensified immune response. Other regulatory particles include PA28 gamma and PA200. Although PA28 gamma also belongs to a family of activators of the 20S proteasome, it is localized within the nucleus and forms a homoheptamer. PA28 gamma has been implicated in the regulation of cell cycle progression and apoptosis. PA200 has been identified as a large nuclear protein that stimulates proteasomal hydrolysis of peptides.

Genes
- Prosalpha6 (108783422): 20S proteasome subunit alpha 6 [K02725; EC 3.4.25.1]
- Prosalpha2 (108771831): 20S proteasome subunit alpha 2 [K02726; EC 3.4.25.1]
- Prosalpha7 (108772440): 20S proteasome subunit alpha 7 [K02727; EC 3.4.25.1]
- Prosalpha5 (108772341): 20S proteasome subunit alpha 5 [K02729; EC 3.4.25.1]
- 108781607: 20S proteasome subunit alpha 1 [K02730; EC 3.4.25.1]
- Prosalpha4 (108775259): 20S proteasome subunit alpha 4 [K02731; EC 3.4.25.1]
- 108783209: 20S proteasome subunit beta 4 [K02734; EC 3.4.25.1]
- Prosbeta3 (108774119): 20S proteasome subunit beta 3 [K02735; EC 3.4.25.1]
- 108771212: 20S proteasome subunit beta 7 [K02736; EC 3.4.25.1]
- Prosbeta5 (108771461): 20S proteasome subunit beta 5 [K02737; EC 3.4.25.1]
- Prosbeta1 (108781177): 20S proteasome subunit beta 1 [K02738; EC 3.4.25.1]
- Prosbeta2 (108782262): 20S proteasome subunit beta 2 [K02739; EC 3.4.25.1]
- Rpn10 (108778362): 26S proteasome regulatory subunit N10 [K03029]
- Rpn11 (108782806): 26S proteasome regulatory subunit N11 [K03030]
- Rpn12 (108783462): 26S proteasome regulatory subunit N12 [K03031]
- 108772289: 26S proteasome regulatory subunit N2 [K03032]
- Rpn3 (108779614): 26S proteasome regulatory subunit N3 [K03033]
- Rpn5 (108782405): 26S proteasome regulatory subunit N5 [K03035]
- Rpn6 (108772751): 26S proteasome regulatory subunit N6 [K03036]
- Rpn7 (108780090): 26S proteasome regulatory subunit N7 [K03037]
- Rpn8 (108772807): 26S proteasome regulatory subunit N8 [K03038]
- Rpn9 (108773596): 26S proteasome regulatory subunit N9 [K03039]
- Rpt1 (108772039): 26S protease regulatory subunit 7 [K03061]
- 108772050: 26S protease regulatory subunit 7-like [K03061]
- Rpt2 (108773407): 26S proteasome regulatory subunit T2 [K03062]
- Rpt3 (108771598): 26S proteasome regulatory subunit T3 [K03063]
- Rpt4 (108780102): 26S proteasome regulatory subunit T4 [K03064]
- Rpt5 (108782900): 26S proteasome regulatory subunit T5 [K03065]
- Rpt6 (108781515): 26S proteasome regulatory subunit T6 [K03066]
- Rpn13 (108772767): 26S proteasome regulatory subunit N13 [K06691]
- REG (108772786): proteasome activator subunit 3 (PA28 gamma) [K06698]
- 108778073: proteasome activator subunit 4 [K06699]
- PI31 (108774351): proteasome inhibitor subunit 1 (PI31) [K06700]
- Sem1 (108780462): 26 proteasome complex subunit DSS1 [K10881]
- 108771233: proteasome maturation protein-like [K11599]
